Interaction between PHLDA1 and AURKA

Organism: Rattus norvegicus
Source: Reactome R-RNO-8854521

Inferred computationally, by protein orthology, from the curated human pathway; names of forms and residue numbers follow that pathway's proteins.

References, PMID: 21807936

Part of: G2/M Transition

Steps in order:

Reaction 1: PHLDA1 binds AURKA
AURKA + PHLDA1 => AURKA:PHLDA1
Takes place in: cytosol
Where:
  AURKA:PHLDA1 = complex of AURKA, PHLDA1
References, PMID: 21807936, 11039908
Next: step 2

Reaction 2: AURKA phosphorylates PHLDA1
ATP + AURKA:PHLDA1 => AURKA + phospho-Phlda1 + ADP
Takes place in: cytosol
Enzyme or catalyst: AURKA:PHLDA1, protein serine/threonine kinase activity (active unit: AURKA) (EC 2.7.11.-)
Where:
  phospho-Phlda1: with O-phospho-L-serine at 95
References, PMID: 11369516, 21807936, 24954507, 17024176, 23928855, 25238247, 18597688, 26239656, 12384558, 11039908, 18641796

Genes (2): Aurka, Phlda1